Coenzyme metabolism > FMN/FAD biosynthesis > FAD pyrophosphatase
Arabidopsis thaliana, MapMan bin assignment (PLAZA 5.0)

Identifier: 7.10.12
Parent bin: Coenzyme metabolism > FMN/FAD biosynthesis

Genes assigned to this bin (1):
- NUDX23 (nudix hydrolase homolog 23)
